Organism: Aphidius gifuensis. Proteins placed by automatic annotation (unreviewed entries).

Sub-pathway: sn-glycerol 3-phosphate from glycerol
Step 1 of 1: glycerol kinase (EC 2.7.1.30). Genes: HCN44_009003 (A0A834XMZ2), HCN44_001432 (A0A834XUY8), HCN44_004139 (A0A835CSU0)
  glycerol + ATP = sn-glycerol 3-phosphate + ADP + H(+) [RHEA:21644]

Pathway: glycerol degradation via glycerol kinase pathway (polyol metabolism) in Aphidius gifuensis.
